Pathway: Xylene degradation - Streptomyces hundungensis
KEGG pathway shun00622
Organism: Streptomyces hundungensis (Prokaryotes > Bacteria > Actinomycetota > Streptomyces)
Derived from the reference map by orthology, which does not show that the pathway is active here.
Class: Metabolism > Xenobiotics biodegradation and metabolism

## Reactions
* p-Tolualdehyde => Toluate. p-Tolualdehyde + NADP+ + H2O <=> Toluate + NADPH + H+ (R05289, EC 1.2.1.28). Catalysed by benzaldehyde dehydrogenase (NAD): xylC (DWB77_01262).
* 2-Methylbenzaldehyde => o-Toluate. 2-Methylbenzaldehyde + NADP+ + H2O <=> o-Toluate + NADPH + H+ (R05663, EC 1.2.1.28). Catalysed by benzaldehyde dehydrogenase (NAD): xylC.
* 3-Methylbenzaldehyde => m-Methylbenzoate. 3-Methylbenzaldehyde + NADP+ + H2O <=> m-Methylbenzoate + NADPH + H+ (R05664, EC 1.2.1.28). Catalysed by benzaldehyde dehydrogenase (NAD): xylC.
* p-Cumate => cis-2,3-Dihydroxy-2,3-dihydro-p-cumate. p-Cumate + Oxygen + NADH + H+ <=> cis-2,3-Dihydroxy-2,3-dihydro-p-cumate + NAD+ (R05247, EC 1.14.12.25). Catalysed by p-cumate 2,3-dioxygenase subunit alpha: antA (DWB77_04977); p-cumate 2,3-dioxygenase subunit beta: hcaF (DWB77_04978).
* 2-Hydroxy-5-methyl-cis,cis-muconate <=> 2-Oxo-5-methyl-cis-muconate (R05389, EC 5.3.2.6). Catalysed by 4-oxalocrotonate tautomerase: DWB77_01724, xylH_4 (DWB77_04972).
